IMP biosynthesis via de novo pathway in Flavobacterium cupreum

Class: Purine metabolism. Proteins placed by automatic annotation (unreviewed entries).

Sub-pathway: IMP from 5-formamido-1-(5-phospho-D-ribosyl)imidazole-4-carboxamide
Step 1 of 1: IMP cyclohydrolase (EC 3.5.4.10); phosphoribosylaminoimidazolecarboxamide formyltransferase (EC 2.1.2.3). Genes: purH (D0817_08170, A0A434A9P5)
  IMP + H2O = 5-formamido-1-(5-phospho-D-ribosyl)imidazole-4-carboxamide [RHEA:18445]
  (6R)-10-formyltetrahydrofolate + 5-amino-1-(5-phospho-beta-D-ribosyl)imidazole-4-carboxamide = 5-formamido-1-(5-phospho-D-ribosyl)imidazole-4-carboxamide + (6S)-5,6,7,8-tetrahydrofolate [RHEA:22192]

Sub-pathway: N(1)-(5-phospho-D-ribosyl)glycinamide from 5-phospho-alpha-D-ribose 1-diphosphate
Step 2 of 2: phosphoribosylamine--glycine ligase (EC 6.3.4.13). Genes: purD (D0817_09225, A0A434A8H6)
  5-phospho-beta-D-ribosylamine + glycine + ATP = N(1)-(5-phospho-beta-D-ribosyl)glycinamide + ADP + phosphate + H(+) [RHEA:17453]

Sub-pathway: N(2)-formyl-N(1)-(5-phospho-D-ribosyl)glycinamide from N(1)-(5-phospho-D-ribosyl)glycinamide (10-formyl THF route)
Step 1 of 1: phosphoribosylglycinamide formyltransferase 1 (EC 2.1.2.2). Genes: purN (D0817_09720, A0A434A8M3)
  N(1)-(5-phospho-beta-D-ribosyl)glycinamide + (6R)-10-formyltetrahydrofolate = N(2)-formyl-N(1)-(5-phospho-beta-D-ribosyl)glycinamide + (6S)-5,6,7,8-tetrahydrofolate + H(+) [RHEA:15053]

Sub-pathway: N(2)-formyl-N(1)-(5-phospho-D-ribosyl)glycinamide from N(1)-(5-phospho-D-ribosyl)glycinamide (formate route)
Step 1 of 1: phosphoribosylglycinamide formyltransferase 2 (EC 6.3.1.21). Genes: purT (D0817_15950, A0A434A4L0)
  N(1)-(5-phospho-beta-D-ribosyl)glycinamide + formate + ATP = N(2)-formyl-N(1)-(5-phospho-beta-D-ribosyl)glycinamide + ADP + phosphate + H(+) [RHEA:24829]

Sub-pathway: 5-amino-1-(5-phospho-D-ribosyl)imidazole from N(2)-formyl-N(1)-(5-phospho-D-ribosyl)glycinamide
Step 1 of 2: phosphoribosylformylglycinamidine synthase (EC 6.3.5.3). Genes: purL (D0817_12070, A0A434A6G4)
  N(2)-formyl-N(1)-(5-phospho-beta-D-ribosyl)glycinamide + L-glutamine + ATP + H2O = 2-formamido-N(1)-(5-O-phospho-beta-D-ribosyl)acetamidine + L-glutamate + ADP + phosphate + H(+) [RHEA:17129]
Step 2 of 2: phosphoribosylformylglycinamidine cyclo-ligase (EC 6.3.3.1). Genes: D0817_03550 (A0A434ACD7)
  2-formamido-N(1)-(5-O-phospho-beta-D-ribosyl)acetamidine + ATP = 5-amino-1-(5-phospho-beta-D-ribosyl)imidazole + ADP + phosphate + H(+) [RHEA:23032]

Sub-pathway: 5-amino-1-(5-phospho-D-ribosyl)imidazole-4-carboxylate from 5-amino-1-(5-phospho-D-ribosyl)imidazole (N5-CAIR route)
Step 1 of 2: 5-(carboxyamino)imidazole ribonucleotide synthase (EC 6.3.4.18). Genes: purK (D0817_11805, A0A434A7T7)
  5-amino-1-(5-phospho-beta-D-ribosyl)imidazole + hydrogencarbonate + ATP = 5-carboxyamino-1-(5-phospho-D-ribosyl)imidazole + ADP + phosphate + 2 H(+) [RHEA:19317]
Step 2 of 2: 5-(carboxyamino)imidazole ribonucleotide mutase (EC 5.4.99.18). Genes: purE (D0817_11815, A0A434A7W8)
  5-carboxyamino-1-(5-phospho-D-ribosyl)imidazole + H(+) = 5-amino-1-(5-phospho-D-ribosyl)imidazole-4-carboxylate [RHEA:13193]

Sub-pathway: 5-amino-1-(5-phospho-D-ribosyl)imidazole-4-carboxamide from 5-amino-1-(5-phospho-D-ribosyl)imidazole-4-carboxylate
Step 1 of 2: phosphoribosylaminoimidazolesuccinocarboxamide synthase (EC 6.3.2.6). Genes: purC (D0817_00045, A0A434ACH0)
  5-amino-1-(5-phospho-D-ribosyl)imidazole-4-carboxylate + L-aspartate + ATP = (2S)-2-[5-amino-1-(5-phospho-beta-D-ribosyl)imidazole-4-carboxamido]succinate + ADP + phosphate + 2 H(+) [RHEA:22628]
Step 2 of 2: adenylosuccinate lyase (EC 4.3.2.2). Genes: D0817_17795 (A0A434A3Y8)
  (2S)-2-[5-amino-1-(5-phospho-beta-D-ribosyl)imidazole-4-carboxamido]succinate = 5-amino-1-(5-phospho-beta-D-ribosyl)imidazole-4-carboxamide + fumarate [RHEA:23920]
  N(6)-(1,2-dicarboxyethyl)-AMP = fumarate + AMP [RHEA:16853]

Sub-pathway: formate from 10-formyl-5,6,7,8-tetrahydrofolate
Step 1 of 1: formyltetrahydrofolate deformylase (EC 3.5.1.10). Genes: purU (D0817_03455, A0A434ABN4)
  (6R)-10-formyltetrahydrofolate + H2O = (6S)-5,6,7,8-tetrahydrofolate + formate + H(+) [RHEA:19833]
